Pathway: Styrene degradation - Solibacillus sp. R5-41
KEGG pathway sob00643
Organism: Solibacillus sp. R5-41 (Prokaryotes > Bacteria > Bacilli > Solibacillus)
Projected from a reference pathway through KEGG orthologs, so not all of it need apply to this organism.
Class: Metabolism > Xenobiotics biodegradation and metabolism

[Reactions]
* Acrylamide => Acrylic acid. Acrylic acid + Ammonia <=> Acrylamide + H2O (R05551, EC 3.5.1.4). Catalysed by amidase: CSE16_06665.
* 3-Vinylcatechol => 2-Hydroxy-6-oxoocta-2,4,7-trienoate. 3-Vinylcatechol + Oxygen <=> 2-Hydroxy-6-oxoocta-2,4,7-trienoate (R05404, EC 1.13.11.2). Catalysed by catechol 2,3-dioxygenase: CSE16_18210.
* 2-Phenylacetamide => Phenylacetic acid. 2-Phenylacetamide + H2O <=> Phenylacetic acid + Ammonia (R02540, EC 3.5.1.4). Catalysed by amidase: CSE16_06665.
